Organism: Musa acuminata
Source: MapMan bin assignment (PLAZA 5.0)

Genes assigned to this bin (2):
- Ma09_g14890
- Ma09_g14880

MapMan bin: Protein homeostasis > proteolysis > cysteine-type peptidase activities > C50-class protease separase (AESP)
Identifier: 19.4.1.6
Parent bin: Protein homeostasis > proteolysis > cysteine-type peptidase activities
